Pathway: Dioxin degradation - Micromonospora sagamiensis
KEGG pathway msag00621
Organism: Micromonospora sagamiensis (Prokaryotes > Bacteria > Actinomycetota > Micromonospora)
The steps and any description are KEGG's general ones. This genome's genes are matched to them by orthology.
Class: Metabolism > Xenobiotics biodegradation and metabolism

Dioxins and dioxin-like compounds, including PCDDs, PCDFs and PCBs, are persistent organic pollutants (POPs) that are resistant to environmental degradation. However, POPs can be degraded by certain microorganisms with acquisition of a novel set of enzymes, such as biphenyl degradation by Paraburkholderia xenovorans LB400 involving four novel enzymes encoded in operon-like structures. DDT, another POP, and carbazol are also known to be degraded in similar pathways.

## Reactions
* 4-Hydroxy-2-oxopentanoate => Pyruvate + Acetaldehyde. Acetaldehyde + Pyruvate <=> 4-Hydroxy-2-oxopentanoate (R00750, EC 4.1.3.39). Catalysed by 4-hydroxy 2-oxovalerate aldolase: GCM10017556_52660.
* 2-Hydroxymuconate <=> gamma-Oxalocrotonate (R03966, EC 5.3.2.6). Catalysed by 4-oxalocrotonate tautomerase: GCM10017556_10330, GCM10017556_52260.
